Organism: Cognatiyoonia sediminum. Proteins placed by automatic annotation (unreviewed entries).

Sub-pathway: betaine aldehyde from choline (cytochrome c reductase route)
Step 1 of 1: choline dehydrogenase (EC 1.1.99.1). Genes: SAMN05444003_1224 (A0A1M5N7J8)
  choline + A = betaine aldehyde + AH2 [RHEA:17433]

Not placed at a step:
Other members. Genes: betI (SAMN05444003_1228, A0A1M5N7M6)

Pathway: betaine biosynthesis via choline pathway (amine and polyamine biosynthesis) in Cognatiyoonia sediminum.
